A KEGG organism pathway
Organism: Zonotrichia leucophrys gambelii (white-crowned sparrow) (Eukaryotes > Animals > Birds > Passeriformes)
Derived from the reference map by orthology, which does not show that the pathway is active here.
Only part of this genome's gene assignments is listed here.

[Reactions]
* cis-Aconitate => Itaconate. cis-Aconitate <=> Itaconate + CO2 (R02243, EC 4.1.1.6). Catalysed by aconitate decarboxylase: 135447792, ACOD1 (135447938).
* (3S)-Citramalyl-CoA <=> Pyruvate. (3S)-Citramalyl-CoA <=> Acetyl-CoA + Pyruvate (R00237, EC 4.1.3.25). Catalysed by (S)-citramalyl-CoA lyase: CLYBL (135447297).

The pathway described above: C5-Branched dibasic acid metabolism - Zonotrichia leucophrys gambelii (white-crowned sparrow)
KEGG pathway zle00660
Class: Metabolism > Carbohydrate metabolism
